Organism: Tranquillimonas alkanivorans. Proteins placed by automatic annotation (unreviewed entries).

Member: enoyl-[acyl-carrier-protein] reductase (NADH) (EC 1.3.1.9). Genes: SAMN04488047_101276 (A0A1I5KRM7), SAMN04488047_102287 (A0A1I5MKB6)
  a 2,3-saturated acyl-[ACP] + NAD(+) = a (2E)-enoyl-[ACP] + NADH + H(+) [RHEA:10240]
Member: beta-ketoacyl-[acyl-carrier-protein] synthase III (EC 2.3.1.180). Genes: fabH (SAMN04488047_103261, A0A1I5NF63)
  malonyl-[ACP] + acetyl-CoA + H(+) = 3-oxobutanoyl-[ACP] + CO2 + CoA [RHEA:12080]
Member: 3-hydroxyacyl-[acyl-carrier-protein] dehydratase (EC 4.2.1.59). Genes: SAMN04488047_101274 (A0A1I5KSG5)
  a (3R)-hydroxyacyl-[ACP] = a (2E)-enoyl-[ACP] + H2O [RHEA:13097]
Member: 3-oxoacyl-[acyl-carrier-protein] reductase (EC 1.1.1.100). Genes: SAMN04488047_10759 (A0A1I5QQB2)
  a (3R)-hydroxyacyl-[ACP] + NADP(+) = a 3-oxoacyl-[ACP] + NADPH + H(+) [RHEA:17397]
Member: beta-ketoacyl-[acyl-carrier-protein] synthase I (EC 2.3.1.41); beta-ketoacyl-[acyl-carrier-protein] synthase II (EC 2.3.1.179). Genes: SAMN04488047_10757 (A0A1I5QRF7)
  a fatty acyl-[ACP] + malonyl-[ACP] + H(+) = a 3-oxoacyl-[ACP] + holo-[ACP] + CO2 [RHEA:22836]
  (9Z)-hexadecenoyl-[ACP] + malonyl-[ACP] + H(+) = 3-oxo-(11Z)-octadecenoyl-[ACP] + holo-[ACP] + CO2 [RHEA:55040]
Other members. Genes: acpP (SAMN04488047_10758, A0A1I5QQ57), SAMN04488047_111114 (A0A1I5SNV2), SAMN04488047_11811 (A0A1I5U7W7)

Pathway: fatty acid biosynthesis (lipid metabolism) in Tranquillimonas alkanivorans.
